One subsystem of EMBL GEMs Porphyrobacter colymbi JCM 18338, a genome-scale metabolic model of Porphyrobacter colymbi JCM 18338: 8 reactions and 9 genes.
The model file names no subsystems; reactions are grouped by the subsystem or pathway that their identifiers have in BiGG, VMH, KEGG or MetaCyc, so a group may be only a fragment of its pathway.

1. Alanine racemase, EC 5.1.1.1
   L-Alanine ⇌ D-Alanine  (cytosol)
   Genes: WP_086735267.1

2. L-alanine transaminase, EC 2.6.1.2
   2-Oxoglutarate + L-Alanine ⇌ L-Glutamate + Pyruvate  (cytosol)
   Genes: WP_086738931.1

3. Aspartate transaminase, EC 2.6.1.1
   2-Oxoglutarate + L-Aspartate ⇌ L-Glutamate + Oxaloacetate  (cytosol)
   Genes: WP_086739195.1

4. L-asparaginase, EC 3.5.1.38
   L-Asparagine + H2O → L-Aspartate + Ammonium  (periplasm)
   Genes: WP_086734203.1

5. L-asparaginase, EC 3.5.1.38
   L-Asparagine + H2O → L-Aspartate + Ammonium  (cytosol)
   Genes: WP_086734203.1 or WP_086738836.1

6. Asparagine synthase (glutamine-hydrolysing), EC 6.3.5.4
   L-Aspartate + ATP + L-Glutamine + H2O → AMP + L-Asparagine + L-Glutamate + H+ + Diphosphate  (cytosol)
   Genes: WP_086736863.1 or WP_086736900.1 or WP_086738228.1

7. Asparagine synthetase, EC 6.3.1.1
   L-Aspartate + ATP + Ammonium → AMP + L-Asparagine + H+ + Diphosphate  (cytosol)
   Genes: WP_086734203.1

8. L-aspartate oxidase, EC 1.4.3.2
   L-Aspartate + H2O + O2 → Hydrogen peroxide + Ammonium + Oxaloacetate  (cytosol)
   Genes: WP_086739692.1

Subsystem: Alanine and Aspartate Metabolism